Organism: Lutimaribacter pacificus. Proteins placed by automatic annotation (unreviewed entries).

Sub-pathway: protein N(6)-(lipoyl)lysine from octanoyl-[acyl-carrier-protein]
Step 1 of 2: lipoyl(octanoyl) transferase (EC 2.3.1.181). Genes: lipB (SAMN05444142_103179, A0A1H0JPG2)
  octanoyl-[ACP] + L-lysyl-[protein] = N(6)-octanoyl-L-lysyl-[protein] + holo-[ACP] + H(+) [RHEA:17665]
Step 2 of 2: lipoyl synthase (EC 2.8.1.8). Genes: lipA (SAMN05444142_1011165, A0A1H0A6T0)
  [[Fe-S] cluster scaffold protein carrying a second [4Fe-4S](2+) cluster] + N(6)-octanoyl-L-lysyl-[protein] + 2 oxidized [2Fe-2S]-[ferredoxin] + 2 S-adenosyl-L-methionine + 4 H(+) = [[Fe-S] cluster scaffold protein] + N(6)-[(R)-dihydrolipoyl]-L-lysyl-[protein] + 4 Fe(3+) + 2 hydrogen sulfide + 2 5'-deoxyadenosine + 2 L-methionine + 2 reduced [2Fe-2S]-[ferredoxin] [RHEA:16585]

Pathway: protein lipoylation via endogenous pathway (protein modification) in Lutimaribacter pacificus.
